Gut microbiome atlas model msp_0173: Propanoate metabolism
Organism: Christensenellaceae bacterium Phil1 & [Clostridium] sp. CAG:226 (metagenomic species pangenome msp_0173)
9 reactions.
The model file names no subsystems; reactions are grouped by the subsystem or pathway that their identifiers have in BiGG, VMH, KEGG or MetaCyc, so a group may be only a fragment of its pathway.

reaction | equation | compartment | EC | gene rule | PMID
Propinol adenylate:CoA ligase (AMP-forming) | CoA + Propionyladenylate => AMP + Propionyl-CoA | cytosol | 6.2.1.1, 6.2.1.17 | - | -
acetyl-CoA:phosphate acetyltransferase | Phosphate + H+ + Propionyl-CoA <=> CoA + Propionyl phosphate | cytosol | 2.3.1.8 | - | -
ATP:acetate phosphotransferase | ADP + Propionyl phosphate => ATP + H+ + Propionate | cytosol | 2.7.2.1, 2.7.2.15 | - | -
2-oxobutanoate:ferredoxin 2-oxidoreductase (CoA-propanoylating) | CoA + 2-Oxobutyrate + 2 Oxidizedferredoxin <=> CO2 + 2 H+ + Propionyl-CoA + 2 Reducedferredoxin | cytosol | 1.2.7.1, 1.2.7.2 | - | -
1-Aminocyclopropane-1-carboxylate endolyase (deaminating) | H2O + 1-Aminocyclopropane-1-carboxylate => NH3 + 2-Oxobutyrate | cytosol | 3.5.99.7 | - | -
Glycerone-phosphate phospho-lyase | Glycerone-phosphate => Phosphate + H+ + 2-Oxopropanal | cytosol | 4.2.3.3 | - | -
Propanoate:CoA ligase (AMP-forming) | PPi + Propionyladenylate => ATP + H+ + Propionate | cytosol | 6.2.1.1, 6.2.1.17 | - | -
Acetoacetyl-CoA:acetate CoA-transferase | Acetate + Acetoacetyl-CoA <=> Acetyl-CoA + Acetoacetate | cytosol | 2.8.3.8 | - | -
Lactoyl-CoA hydro-lyase | Lactoyl-CoA <=> H2O + Acrylyl-CoA | cytosol | 4.2.1.54 | - | -